MapMan bin: Cellular respiration > oxidative phosphorylation > NADH dehydrogenase complex > non-core modules > component P1
Species: Spirodela polyrhiza
Database: MapMan bin assignment (PLAZA 5.0)
Identifier: 2.4.1.4.8
Parent bin: Cellular respiration > oxidative phosphorylation > NADH dehydrogenase complex > non-core modules

Genes assigned to this bin (1):
- Spipo18G0025100
